Organism: Sphaerisporangium rubeum. Proteins placed by automatic annotation (unreviewed entries).

Sub-pathway: D-alanine from L-alanine
Step 1 of 1: alanine racemase (EC 5.1.1.1). Genes: BJ992_001287 (A0A7X0IAY5)
  L-alanine = D-alanine [RHEA:20249]

Pathway: D-alanine biosynthesis (amino-acid biosynthesis) in Sphaerisporangium rubeum.
